# Vesicle trafficking > endocytic trafficking > clathrin-independent machinery

Organism: Brassica rapa
Source: MapMan bin assignment (PLAZA 5.0)

Vesicle trafficking > endocytic trafficking > clathrin-independent machinery > adapter protein (Flotillin) (4):
BraA02t08947Z, BraA02t09282Z, BraA06t26101Z, BraA07t31817Z

Identifier: 22.4.5
Parent bin: Vesicle trafficking > endocytic trafficking
Child terms with annotated genes: Vesicle trafficking > endocytic trafficking > clathrin-independent machinery > adapter protein (Flotillin) (4)
